A KEGG organism pathway
Organism: Flavobacterium capsici (Prokaryotes > Bacteria > Bacteroidota > Flavobacterium)
Genes are placed on KEGG's reference pathway by orthology. The organism may not use every step.
Only part of this genome's gene assignments is listed here.

Reaction sequence 1
Step 1: Dimethylallyl diphosphate + Isopentenyl diphosphate => Geranyl diphosphate. Dimethylallyl diphosphate + Isopentenyl diphosphate <=> Diphosphate + Geranyl diphosphate (R01658, EC 2.5.1.1). Catalysed by geranylgeranyl diphosphate synthase, type II: RN605_11195.
Step 2: Geranyl diphosphate + Isopentenyl diphosphate => trans,trans-Farnesyl diphosphate. Geranyl diphosphate + Isopentenyl diphosphate <=> Diphosphate + trans,trans-Farnesyl diphosphate (R02003, EC 2.5.1.10). Catalysed by geranylgeranyl diphosphate synthase, type II: RN605_11195.
Step 3: trans,trans-Farnesyl diphosphate + Isopentenyl diphosphate => Geranylgeranyl diphosphate. trans,trans-Farnesyl diphosphate + Isopentenyl diphosphate <=> Diphosphate + Geranylgeranyl diphosphate (R02061, EC 2.5.1.29). Catalysed by geranylgeranyl diphosphate synthase, type II: RN605_11195.

Reaction sequence 2 (genes listed for only part of it)
Step 1: Acetyl-CoA <=> Acetoacetyl-CoA. 2 Acetyl-CoA <=> CoA + Acetoacetyl-CoA (R00238, EC 2.3.1.9). Catalysed by acetyl-CoA C-acetyltransferase: RN605_03470.
Step 2: Acetoacetyl-CoA + Acetyl-CoA => (S)-3-Hydroxy-3-methylglutaryl-CoA. (S)-3-Hydroxy-3-methylglutaryl-CoA + CoA <=> Acetyl-CoA + H2O + Acetoacetyl-CoA (R01978, EC 2.3.3.10). Catalysed by hydroxymethylglutaryl-CoA synthase: RN605_04615.
Step 3: (S)-3-Hydroxy-3-methylglutaryl-CoA => (R)-Mevalonate. Reaction R02082.
Step 4: (R)-Mevalonate => (R)-5-Phosphomevalonate. ATP + (R)-Mevalonate <=> ADP + (R)-5-Phosphomevalonate (R02245, EC 2.7.1.36). Catalysed by mevalonate kinase: RN605_11660.
Step 5: (R)-5-Phosphomevalonate => (R)-5-Diphosphomevalonate. Reaction R03245.
Step 6: (R)-5-Diphosphomevalonate => Isopentenyl diphosphate. ATP + (R)-5-Diphosphomevalonate <=> ADP + Orthophosphate + Isopentenyl diphosphate + CO2 (R01121, EC 4.1.1.33). Catalysed by diphosphomevalonate decarboxylase: mvaD (RN605_11665).
Step 7: Isopentenyl diphosphate <=> Dimethylallyl diphosphate (R01123, EC 5.3.3.2). Catalysed by isopentenyl-diphosphate Delta-isomerase: idi (RN605_13470).

Further reactions
  (S)-3-Hydroxy-3-methylglutaryl-CoA <=> (R)-Mevalonate. (R)-Mevalonate + CoA + 2 NAD+ <=> (S)-3-Hydroxy-3-methylglutaryl-CoA + 2 NADH + 2 H+ (R02081, EC 1.1.1.88). Catalysed by hydroxymethylglutaryl-CoA reductase: RN605_11830.
  D-Glyceraldehyde 3-phosphate + Pyruvate <=> 1-Deoxy-D-xylulose 5-phosphate. Pyruvate + D-Glyceraldehyde 3-phosphate <=> 1-Deoxy-D-xylulose 5-phosphate + CO2 (R05636, EC 2.2.1.7). Catalysed by 1-deoxy-D-xylulose-5-phosphate synthase: RN605_08905.
  trans,trans-Farnesyl diphosphate => di-trans,poly-cis-Undecaprenyl diphosphate. trans,trans-Farnesyl diphosphate + 8 Isopentenyl diphosphate <=> di-trans,poly-cis-Undecaprenyl diphosphate + 8 Diphosphate (R06447, EC 2.5.1.31). Catalysed by undecaprenyl diphosphate synthase: RN605_08385.
  trans,trans-Farnesyl diphosphate => all-trans-Octaprenyl diphosphate. trans,trans-Farnesyl diphosphate + 5 Isopentenyl diphosphate <=> all-trans-Octaprenyl diphosphate + 5 Diphosphate (R09248, EC 2.5.1.90). Catalysed by octaprenyl-diphosphate synthase: RN605_07790.

The pathway described above: Terpenoid backbone biosynthesis - Flavobacterium capsici
KEGG pathway fcj00900
Class: Metabolism > Metabolism of terpenoids and polyketides

Modules complete in this genome
  C10-C20 isoprenoid biosynthesis, bacteria (M00364)
